TRNA-queuosine biosynthesis in Pseudomonas berkeleyensis

Class: tRNA modification. Proteins placed by automatic annotation (unreviewed entries).

Member: preQ1 synthase (EC 1.7.1.13). Genes: queF (HS968_10755, A0A7G5DUS6)
  7-aminomethyl-7-carbaguanine + 2 NADP(+) = 7-cyano-7-carbaguanine + 2 NADPH + 3 H(+) [RHEA:13409]
Member: tRNA-guanosine(34) preQ1 transglycosylase (EC 2.4.2.29). Genes: tgt (HS968_20135, A0A7G5DWG9)
  7-aminomethyl-7-carbaguanine + guanosine(34) in tRNA = 7-aminomethyl-7-carbaguanosine(34) in tRNA + guanine [RHEA:24104]
Member: S-adenosylmethionine:tRNA ribosyltransferase-isomerase (EC 2.4.99.17). Genes: queA (HS968_20140, A0A7G5DKP8)
  7-aminomethyl-7-carbaguanosine(34) in tRNA + S-adenosyl-L-methionine = epoxyqueuosine(34) in tRNA + adenine + L-methionine + 2 H(+) [RHEA:32155]
Member: epoxyqueuosine reductase (EC 1.17.99.6). Genes: queG (HS968_03570, A0A7G5DQY5)
  epoxyqueuosine(34) in tRNA + AH2 = queuosine(34) in tRNA + A + H2O [RHEA:32159]
